One subsystem of Hypericibacter-adhaerens (paromita98/RECONSTRUCTION-OF-GENOME-SCALE-METABOLIC-MODEL), a genome-scale metabolic model of Hypericibacter adhaerens: 6 reactions and 1 gene.

1. violaxanthin-neoxanthin isomerase (epoxide-opening), EC 5.3.99.9
   Violaxanthin <=> Neoxanthin  (cytosol)

2. violaxanthin-neoxanthin isomerase (epoxide-opening), EC 5.3.99.9
   9'-cis-Neoxanthin <=> 9-cis-Violaxanthin  (cytosol)

3. 9-cis-Violaxanthin:9-cis-epoxycarotenoid dioxygenase, EC 1.13.11.51
   O2 + 9-cis-Violaxanthin => Xanthoxin + C25-Epoxy-apo-aldehyde  (cytosol)
   Genes: NZ_CP042582_1_2020452_2021816

4. xanthoxin:NAD+ oxidoreductase, EC 1.1.1.288
   NAD + Xanthoxin <=> H+ + NADH + Abscisic aldehyde  (cytosol)

5. abscisic-aldehyde:oxygen oxidoreductase, EC 1.2.3.14
   H2O + O2 + Abscisic aldehyde => H+ + H2O2 + (-)-ABA  (cytosol)

6. 9'-cis-Neoxanthin:9-cis-epoxycarotenoid dioxygenase, EC 1.13.11.51
   O2 + 9'-cis-Neoxanthin => Xanthoxin + C25-Allenic-apo-aldehyde  (cytosol)
   Genes: NZ_CP042582_1_2020452_2021816

Subsystem: abscisic acid biosynthesis